Organism: Mycoplana dimorpha. Proteins placed by automatic annotation (unreviewed entries).

Sub-pathway: L-histidine from 5-phospho-alpha-D-ribose 1-diphosphate
Step 1 of 9: ATP phosphoribosyltransferase (EC 2.4.2.17). Genes: C7449_10134 (A0A2T5BH90)
  1-(5-phospho-beta-D-ribosyl)-ATP + diphosphate = 5-phospho-alpha-D-ribose 1-diphosphate + ATP [RHEA:18473]
Step 2 of 9: phosphoribosyl-ATP diphosphatase (EC 3.6.1.31). Genes: hisE (C7449_10320, A0A2T5BAM1)
  1-(5-phospho-beta-D-ribosyl)-ATP + H2O = 1-(5-phospho-beta-D-ribosyl)-5'-AMP + diphosphate + H(+) [RHEA:22828]
Step 3 of 9: phosphoribosyl-AMP cyclohydrolase (EC 3.5.4.19); phosphoribosyl-ATP diphosphatase (EC 3.6.1.31). Genes: hisI (C7449_10430, A0A2T5B7M6)
  1-(5-phospho-beta-D-ribosyl)-5'-AMP + H2O = 1-(5-phospho-beta-D-ribosyl)-5-[(5-phospho-beta-D-ribosylamino)methylideneamino]imidazole-4-carboxamide [RHEA:20049]
  1-(5-phospho-beta-D-ribosyl)-ATP + H2O = 1-(5-phospho-beta-D-ribosyl)-5'-AMP + diphosphate + H(+) [RHEA:22828]
Step 4 of 9: 1-(5-phosphoribosyl)-5-[(5-phosphoribosylamino)methylideneamino]imidazole-4-carboxamide isomerase (EC 5.3.1.16). Genes: hisA (C7449_10317, A0A2T5BAN0)
  1-(5-phospho-beta-D-ribosyl)-5-[(5-phospho-beta-D-ribosylamino)methylideneamino]imidazole-4-carboxamide = 5-[(5-phospho-1-deoxy-D-ribulos-1-ylimino)methylamino]-1-(5-phospho-beta-D-ribosyl)imidazole-4-carboxamide [RHEA:15469]
Step 5 of 9: imidazole glycerol-phosphate synthase (EC 4.3.2.10). Genes: hisF (C7449_10319, A0A2T5BAK0)
  5-[(5-phospho-1-deoxy-D-ribulos-1-ylimino)methylamino]-1-(5-phospho-beta-D-ribosyl)imidazole-4-carboxamide + L-glutamine = D-erythro-1-(imidazol-4-yl)glycerol 3-phosphate + 5-amino-1-(5-phospho-beta-D-ribosyl)imidazole-4-carboxamide + L-glutamate + H(+) [RHEA:24793]
Step 5 of 9: imidazole glycerol-phosphate synthase (EC 4.3.2.10); glutaminase (EC 3.5.1.2). Genes: hisH (C7449_10316, A0A2T5BAP5)
  5-[(5-phospho-1-deoxy-D-ribulos-1-ylimino)methylamino]-1-(5-phospho-beta-D-ribosyl)imidazole-4-carboxamide + L-glutamine = D-erythro-1-(imidazol-4-yl)glycerol 3-phosphate + 5-amino-1-(5-phospho-beta-D-ribosyl)imidazole-4-carboxamide + L-glutamate + H(+) [RHEA:24793]
  L-glutamine + H2O = L-glutamate + NH4(+) [RHEA:15889]
Step 6 of 9: imidazoleglycerol-phosphate dehydratase (EC 4.2.1.19). Genes: hisB (C7449_10314, A0A2T5BAI2)
  D-erythro-1-(imidazol-4-yl)glycerol 3-phosphate = 3-(imidazol-4-yl)-2-oxopropyl phosphate + H2O [RHEA:11040]
Step 7 of 9: histidinol-phosphate transaminase (EC 2.6.1.9). Genes: hisC (C7449_106298, A0A2T5B3S0), hisC (C7449_103365, A0A2T5BBJ2)
  L-histidinol phosphate + 2-oxoglutarate = 3-(imidazol-4-yl)-2-oxopropyl phosphate + L-glutamate [RHEA:23744]
Step 8 of 9: histidinol-phosphatase (EC 3.1.3.15). Genes: C7449_105235 (A0A2T5B5W8)
  L-histidinol phosphate + H2O = L-histidinol + phosphate [RHEA:14465]
Step 9 of 9: histidinol dehydrogenase (EC 1.1.1.23). Genes: hisD (C7449_102540, A0A2T5BF93)
  L-histidinol + 2 NAD(+) + H2O = L-histidine + 2 NADH + 3 H(+) [RHEA:20641]

Not placed at a step:
Other members. Genes: hisZ (C7449_10133, A0A2T5BHC6)

Pathway: L-histidine biosynthesis (amino-acid biosynthesis) in Mycoplana dimorpha.
